Reactive oxygen species (ROS) homeostasis

Organism: Cucumis sativus
Source: Plant Reactome R-CSA-9607141

Inferred computationally, by protein orthology, from the curated rice pathway; names of forms and residue numbers follow that pathway's proteins.

Parent pathway: Detoxification; Root angle formation: elongation and curvature response
Child pathways:
- Generation of superoxide radicals
- Removal of superoxide radicals

Members (sub-pathways included) (11): Csa_4G050170, LOC101203032, LOC101206498, LOC101207896, LOC101211319, LOC101212879, LOC101216556, LOC101218616, LOC101221780, LOC101222338, SOD
Oryza sativa Japonica Group genes: CPK13, CPK5, RBOHE, RBOHF